Organism: Lotus japonicus
Source: MapMan bin assignment (PLAZA 5.0)

Genes assigned to this bin (2):
- Lj2g0018699
- Lj4g0009456

MapMan bin: Protein homeostasis > ubiquitin-proteasome system > ubiquitin-fold protein conjugation > ubiquitin conjugation (ubiquitylation) > ubiquitin-ligase E3 activities > RING-domain E3 ligase activities > RING-C2-class E3 ligase
Identifier: 19.2.2.1.4.3.1
Parent bin: Protein homeostasis > ubiquitin-proteasome system > ubiquitin-fold protein conjugation > ubiquitin conjugation (ubiquitylation) > ubiquitin-ligase E3 activities > RING-domain E3 ligase activities
